Organism: Helianthus annuus
Source: MapMan bin assignment (PLAZA 5.0)

Genes assigned to this bin (2):
- HanXRQChr04g0107661
- HanXRQChr06g0172591

MapMan bin: Protein modification > S-nitrosylation > S-nitrosoglutathione reductase (GSNOR)
Identifier: 18.7.1
Parent bin: Protein modification > S-nitrosylation
